Organism: Winogradskyella flava. Proteins placed by automatic annotation (unreviewed entries).

Sub-pathway: glycine from L-threonine
Step 2 of 2: glycine C-acetyltransferase (EC 2.3.1.29). Genes: kbl (H7F21_02675, A0A842IMM0)
  glycine + acetyl-CoA = (2S)-2-amino-3-oxobutanoate + CoA [RHEA:20736]

Pathway: L-threonine degradation via oxydo-reductase pathway (amino-acid degradation) in Winogradskyella flava.
